UMP biosynthesis via de novo pathway in Photobacterium indicum

Class: Pyrimidine metabolism. Proteins placed by automatic annotation (unreviewed entries).

Sub-pathway: (S)-dihydroorotate from bicarbonate
Step 1 of 3: carbamoyl-phosphate synthase (glutamine-hydrolyzing) (EC 6.3.5.5); glutaminase (EC 3.5.1.2). Genes: carA (C9J47_19115, A0A2T3L525)
  hydrogencarbonate + L-glutamine + 2 ATP + H2O = carbamoyl phosphate + L-glutamate + 2 ADP + phosphate + 2 H(+) [RHEA:18633]
  L-glutamine + H2O = L-glutamate + NH4(+) [RHEA:15889]
Step 1 of 3: carbamoyl-phosphate synthase (glutamine-hydrolyzing) (EC 6.3.5.5); carbamoyl-phosphate synthase (ammonia) (EC 6.3.4.16). Genes: carB (C9J47_19120, A0A2T3L528)
  hydrogencarbonate + L-glutamine + 2 ATP + H2O = carbamoyl phosphate + L-glutamate + 2 ADP + phosphate + 2 H(+) [RHEA:18633]
  hydrogencarbonate + NH4(+) + 2 ATP = carbamoyl phosphate + 2 ADP + phosphate + 2 H(+) [RHEA:18029]
Step 2 of 3: aspartate carbamoyltransferase (EC 2.1.3.2). Genes: pyrB (C9J47_22575, A0A2T3L3H1)
  carbamoyl phosphate + L-aspartate = N-carbamoyl-L-aspartate + phosphate + H(+) [RHEA:20013]
Step 3 of 3: dihydroorotase (EC 3.5.2.3). Genes: pyrC (C9J47_20395, A0A2T3L4R9)
  (S)-dihydroorotate + H2O = N-carbamoyl-L-aspartate + H(+) [RHEA:24296]

Sub-pathway: orotate from (S)-dihydroorotate (quinone route)
Step 1 of 1: dihydroorotate dehydrogenase (quinone) (EC 1.3.5.2). Genes: pyrD (C9J47_23530, A0A2T3L2R5)
  (S)-dihydroorotate + a quinone = orotate + a quinol [RHEA:30187]

Sub-pathway: UMP from orotate
Step 1 of 2: orotate phosphoribosyltransferase (EC 2.4.2.10). Genes: pyrE (C9J47_16650, A0A2T3L6C6)
  orotidine 5'-phosphate + diphosphate = orotate + 5-phospho-alpha-D-ribose 1-diphosphate [RHEA:10380]
Step 2 of 2: orotidine-5'-phosphate decarboxylase (EC 4.1.1.23). Genes: pyrF (C9J47_22760, A0A2T3L2W4)
  orotidine 5'-phosphate + H(+) = UMP + CO2 [RHEA:11596]
